# External stimuli response > pathogen > defense mechanisms > systemic acquired resistance (SAR) > regulatory protein (CBP60/SARD)

Organism: Zea mays
Source: MapMan bin assignment (PLAZA 5.0)

Genes assigned to this bin (13):
LOC100382095, LOC103634528, LOC103649824, LOC103643339, LOC103653644, LOC103649348, LOC100382268, LOC103634803, LOC100286080, LOC100191543, LOC100283672, LOC100285136, LOC103627307

Identifier: 26.9.3.1.4
Parent bin: External stimuli response > pathogen > defense mechanisms > systemic acquired resistance (SAR)
